DTMP biosynthesis via salvage pathway in Branchiostoma belcheri

Class: Pyrimidine metabolism. Proteins placed by automatic annotation (unreviewed entries).

Sub-pathway: dTMP from thymine
Step 1 of 2: thymidine phosphorylase (EC 2.4.2.4); pyrimidine-nucleoside phosphorylase (EC 2.4.2.2). Genes: LOC109463415 (A0A6P4XUP8)
  thymidine + phosphate = 2-deoxy-alpha-D-ribose 1-phosphate + thymine [RHEA:16037]
